Type III secretion system in Geodermatophilus obscurus DSM 43160

Genome GCF_000025345.1 (Actinomycetota); 4 of 37 orthologous groups present.

- MltE, Lytic murein transglycosylase or regulatory protein (may contain LysM/invasin domain), includes type III secretion system proteins IagB/IpgF/YsaH (COG0741): GOBS_RS29190 (WP_012947175.1, 318 aa)
- SctL, Flagellar biosynthesis/Type III secretion system stator protein FliH/YscL/OrgB/HrpE, SctL family (COG1317): GOBS_RS04845 (WP_012947178.1, 220 aa)
- SctN, Flagellar biosynthesis/Type III secretion system ATPase FliI/YscN/InvC/EscN, SctN family (COG1157): GOBS_RS04840 (WP_012947177.1, 435 aa)
- SctQ, Flagellar biosynthesis/Type III secretion system protein FliN/YscQ/SpaO/HrcQ, SctQ family (COG1886): GOBS_RS04785 (WP_012947166.1, 249 aa)
Not found in this genome: FlgN (COG3418), LcrH (COG6021), LcrQ (COG6030), SctA (COG6009), SctB (COG6010), SctD (COG6011), SctE (COG5613), SctF (COG6012), SctG (COG3126), SctI (COG6013), SctJ (COG4669), SctK (COG6014), SctO (COG6015), SctP (COG6016), SctR (COG4790), SctS (COG4794), SctT (COG4791), SctU (COG4792), SctV (COG4789), SctW (COG6017), SycN (COG6023), TyeA (COG6024), YlqH (COG2257), YopE (COG6025), YopH (COG5599), YopM (COG4886), YopP (COG6026), YopR (COG6028), YopT (COG6029), YscB (COG6020), YscE (COG6019), YscG (COG6018), YscX (COG6022)
